Photosynthesis > photophosphorylation > photosystem II > assembly > assembly factor (PAM68)
Spirodela polyrhiza, MapMan bin assignment (MapMan store resource 545)

Identifier: 1.1.1.3.13
Parent bin: Photosynthesis > photophosphorylation > photosystem II > assembly

Genes assigned to this bin (2):
- spipo5g0075000
- spipo21g0042600
